Organism: Utricularia gibba
Source: MapMan bin assignment (PLAZA 5.0)

Genes assigned to this bin (1):
- unitig_60.g25464

MapMan bin: Multi-process regulation > TOR (Target Of Rapamycin) signalling > TORC complex > phosphatidylinositol kinase component TOR
Identifier: 27.10.1.1
Parent bin: Multi-process regulation > TOR (Target Of Rapamycin) signalling > TORC complex
